Organism: Allosphingorhabdus lutea. Proteins placed by automatic annotation (unreviewed entries).

Member: tRNA (guanine(46)-N(7))-methyltransferase (EC 2.1.1.33). Genes: trmB (LPB140_04430, A0A1L3JEM7)
  guanosine(46) in tRNA + S-adenosyl-L-methionine = N(7)-methylguanosine(46) in tRNA + S-adenosyl-L-homocysteine [RHEA:42708]

Pathway: N(7)-methylguanine-tRNA biosynthesis (trna modification) in Allosphingorhabdus lutea.
